EMBL GEMs Hydrogenophaga intermedia S1: Reactions with no subsystem
Organism: Hydrogenophaga intermedia S1
15 reactions and 15 genes.

reaction | equation | compartment | EC | gene rule | PMID
ALCD3: Alcohol dehydrogenase (propanol) | Nicotinamide adenine dinucleotide + 1-Propanol ⇌ H+ + Nicotinamide adenine dinucleotide - reduced + Propanal | cytosol | 1.1.1.202 | WP_009518600.1 | -
ALCD4y: Alcohol dehydrogenase (butanol) NADP depnedent | Nicotinamide adenine dinucleotide phosphate + Butanol → Butanal + H+ + Nicotinamide adenine dinucleotide phosphate - reduced | cytosol | 1.1.1, 1.1.1.-, 1.1.1.1 | WP_035622891.1 | -
CYSS2 | O-Acetyl-L-serine + Thiosulfate → Acetate + S-Sulfo-L-cysteine | cytosol | 2.5.1.47 | WP_009517384.1 | -
ECOAH5_2: 3 hydroxyacyl CoA dehydratase  3 hydroxydodecanoyl CoA | (S)-3-Hydroxydodecanoyl-CoA ⇌ H2O + Trans Dodec 2 enoyl CoA | cytosol | - | WP_009515558.1 or WP_035620216.1 | -
FLDO: NAD(P)H-flavin oxidoreductase | Reduced FMN + Nicotinamide adenine dinucleotide phosphate → FMN + H+ + Nicotinamide adenine dinucleotide phosphate - reduced | cytosol | 1.5.1.39 | WP_009517419.1 | -
GRXR: Glutaredoxin reductase | Glutaredoxin (oxidized) + 2 Reduced glutathione → Glutaredoxin (reduced) + Oxidized glutathione | cytosol | 1.8.4.2 | WP_009516517.1 or WP_009520608.1 | -
GTHPe_1: Glutathione peroxidase | Oxidized glutathione + 2 H2O ⇌ 2 Reduced glutathione + Hydrogen peroxide | extracellular space | - | WP_009519425.1 | -
HACD1_2: 3 hydroxyacyl CoA dehydrogenase  acetoacetyl CoA | Acetoacetyl-CoA + H+ + Nicotinamide adenine dinucleotide - reduced ⇌ Nicotinamide adenine dinucleotide + S 3 Hydroxybutyryl CoA | cytosol | - | WP_009519715.1 | -
ECOAH1_2: 3 hydroxyacyl CoA dehydratase  3 hydroxybutanoyl CoA | S 3 Hydroxybutyryl CoA ⇌ Crotonoyl-CoA + H2O | cytosol | - | WP_009515558.1 or WP_035620216.1 | -
KAT2: 3-ketoacyl-CoA thiolase | 3-Oxohexanoyl-CoA + Coenzyme A → Acetyl-CoA + Butanoyl-CoA | cytosol | 2.3.1.9 | WP_009516624.1 | -
HMGCOASi: Hydroxymethylglutaryl CoA synthase (ir) | Acetoacetyl-CoA + Acetyl-CoA + H2O → Coenzyme A + H+ + Hydroxymethylglutaryl CoA | cytosol | 2.3.3.10 | - | -
NOX: NADH oxidase | H+ + Nicotinamide adenine dinucleotide - reduced + O2 → Hydrogen peroxide + Nicotinamide adenine dinucleotide | cytosol | 1.6.3.3 | WP_009515816.1 and WP_009517143.1 | -
PGM_1: Phosphoglycerate mutase | 3-Phospho-D-glycerate ⇌ D-Glycerate 2-phosphate | cytosol | 5.4.2.12 | WP_009516701.1 | -
XYLI2i: Xylose isomerase | D-Fructose → D-Glucose | cytosol | 5.3.1.5 | WP_051756301.1 | -
Growth: Biomass reaction | 0.000215957 10-Formyltetrahydrofolate + 0.497466 L-Alanine + 0.000215957 S-Adenosyl-L-methionine + 0.286451 L-Arginine + 0.233442 L-Asparagine + 0.233442 L-Aspartate + 52.4155 ATP + 0.00504062 Calcium + 0.00504062 Chloride + 0.000557809 Coenzyme A + 9.68419e-05 Co2+ + 0.129292 CTP + 0.000686609 Cu2+ + 0.0886878 L-Cysteine + 0.0253397 DATP + 0.0261638 DCTP + 0.0261638 DGTP + 0.0253397 DTTP + 0.000215957 Flavin adenine dinucleotide oxidized + 0.00650293 Fe2+ + 0.00756142 Fe3+ + 0.254849 L-Glutamine + 0.254849 L-Glutamate + 0.59329 Glycine + 0.208303 GTP + 47.0666 H2O + 0.0917461 L-Histidine + 0.281354 L-Isoleucine + 0.189029 Potassium + 0.436303 L-Leucine + 0.332324 L-Lysine + 0.148832 L-Methionine + 0.00840103 Magnesium + 0.000215957 5,10-Methylenetetrahydrofolate + 0.000669178 Mn2+ + 9.68419e-05 Menaquinol 8 + 0.00177318 Nicotinamide adenine dinucleotide + 0.000432883 Nicotinamide adenine dinucleotide phosphate + 0.179414 L-Phenylalanine + 0.214074 L-Proline + 0.000215957 Pyridoxal 5'-phosphate + 0.000215957 Riboflavin + 0.208977 L-Serine + 0.004201 Sulfate + 0.000215957 5,6,7,8-Tetrahydrofolate + 0.000215957 Thiamine diphosphate + 0.245675 L-Threonine + 0.0550478 L-Tryptophan + 0.133541 L-Tyrosine + 0.0968419 Undecaprenyl-diphospho-N-acetylmuramoyl-(N-acetylglucosamine)-L-ala-D-glu-meso-2,6-diaminopimeloyl-D-ala-D-ala + 0.139553 UTP + 0.409798 L-Valine + 0.000330231 Zinc → 52.2462 ADP + 52.2462 H+ + 52.242 Phosphate + 0.749462 Diphosphate | cytosol | - | - | -

Genes: WP_009518600.1, WP_035622891.1, WP_009517384.1, WP_009515558.1, WP_035620216.1, WP_009517419.1, WP_009516517.1, WP_009520608.1, WP_009519425.1, WP_009519715.1, WP_009516624.1, WP_009515816.1, WP_009517143.1, WP_009516701.1, WP_051756301.1